IMP biosynthesis via salvage pathway in Geoglobus ahangari

Class: Purine metabolism. Proteins placed by automatic annotation (unreviewed entries).

Sub-pathway: IMP from hypoxanthine
Step 1 of 1: hypoxanthine phosphoribosyltransferase (EC 2.4.2.8). Genes: hpt (GAH_00082, A0A0F7IG92)
  GMP + diphosphate = guanine + 5-phospho-alpha-D-ribose 1-diphosphate [RHEA:25424]
  IMP + diphosphate = hypoxanthine + 5-phospho-alpha-D-ribose 1-diphosphate [RHEA:17973]
